Cysteine Metabolism in Neomicrococcus aestuarii B18
Subsystem of EMBL GEMs Neomicrococcus aestuarii B18, a genome-scale metabolic model of Neomicrococcus aestuarii B18. It holds 12 reactions and 11 genes.
The model file names no subsystems; reactions are grouped by the subsystem or pathway that their identifiers have in BiGG, VMH, KEGG or MetaCyc, so a group may be only a fragment of its pathway.

1. Alanyl aminopeptidase (cys-gly), EC 3.4.13.18
   Cys-Gly + H2O → L-Cysteine + Glycine  (cytosol)
   Genes: WP_071893235.1 or WP_071893471.1 or WP_071894551.1

2. Cysteine synthase  Thiosulfate, EC 2.5.1.47, 2.5.1.49, 4.2.99.8
   O-Acetyl-L-serine + Reduced thioredoxin + Thiosulfate ⇌ Acetate + L-Cysteine + H+ + Sulfite + Oxidized thioredoxin  (cytosol)
   Genes: WP_071893456.1

3. Cysteine Desulfhydrase, EC 4.4.1.8
   L-Cysteine + H2O → Hydrogen sulfide + Ammonium + Pyruvate  (cytosol)
   Genes: WP_071894149.1

4. Cysteine synthase, EC 2.5.1.65
   O-Acetyl-L-serine + Hydrogen sulfide → Acetate + L-Cysteine + H+  (cytosol)
   Genes: WP_071893456.1 or WP_071894264.1

5. Cysteine desulfurase
   L-Cysteine → L-Alanine + Sulfur  (cytosol)
   Genes: WP_071894551.1

6. Cysteine synthase, EC 2.5.1.47, 2.5.1.65
   O-Acetyl-L-serine + Hydrogen sulfide → Acetate + L-Cysteine  (cytosol)
   Genes: WP_071893456.1

7. Sulfite reductase  NADPH2, EC 1.8.1.2
   5 H+ + 3 NADPH + Sulfite → 3 H2O + Hydrogen sulfide + 3 NADP+  (cytosol)

8. 3',5'-bisphosphate nucleotidase, EC 3.1.3.7
   H2O + Adenosine 3',5'-bisphosphate → AMP + Phosphate  (cytosol)

9. Sulfate adenyltransferase, EC 2.7.7.4
   ATP + GTP + H2O + Sulfate → Adenosine 5'-phosphosulfate + GDP + Phosphate + Diphosphate  (cytosol)
   Genes: WP_071894961.1

10. Adenylyl-sulfate kinase, EC 2.7.1.25
   Adenosine 5'-phosphosulfate + ATP → ADP + H+ + 3'-Phosphoadenylyl sulfate  (cytosol)
   Genes: WP_084637066.1

11. Serine O-acetyltransferase, EC 2.3.1.30
   Acetyl-CoA + L-Serine ⇌ O-Acetyl-L-serine + CoA  (cytosol)
   Genes: WP_071893455.1 or WP_084637349.1

12. O-acetyl-L-serine sulfhydrylase, EC 2.5.1.47
   O-Acetyl-L-serine + Thiosulfate → Acetate + S-Sulfo-L-cysteine  (cytosol)
   Genes: WP_071893332.1 or WP_071893456.1

Genes: WP_084637066.1, WP_071893456.1, WP_071893235.1, WP_071893471.1, WP_071894551.1, WP_071894149.1, WP_071894264.1, WP_071894961.1, WP_071893455.1, WP_084637349.1, WP_071893332.1